1D-myo-inositol hexakisphosphate biosynthesis III (Spirodela polyrrhiza) in Corynebacterium pseudopelargi
Subsystem of Corynebacterium-Pseudopelargi (paromita98/RECONSTRUCTION-OF-GENOME-SCALE-METABOLIC-MODEL), a genome-scale metabolic model of Corynebacterium pseudopelargi. It holds 4 reactions and 1 gene.

1. 1D-myo-inositol-3-phosphate lyase (isomerizing) (rxn05072_c0), EC 5.5.1.4
   D-glucose-6-phosphate <=> Inositol 3-phosphate  (cytosol)
   Genes: NZ_CP033898_1_2079958_2078885
   KEGG R07324; MetaNetX MNXR101575

2. 1D-myo-inositol-3-phosphate lyase (isomerizing) (rxn15668_c0), EC 5.5.1.4
   6-O-phosphonato-alpha-D-glucopyranose <=> Inositol 3-phosphate  (cytosol)
   Genes: NZ_CP033898_1_2079958_2078885

3. 1D-myo-inositol-3-phosphate lyase (isomerizing) (rxn15669_c0), EC 5.5.1.4
   beta-D-Glucose 6-phosphate <=> Inositol 3-phosphate  (cytosol)
   Genes: NZ_CP033898_1_2079958_2078885

4. myo-Inositol Synthesis (rxn33927_c0), EC 5.5.1.4
   H2O + D-glucose-6-phosphate => Phosphate + L-Inositol  (cytosol)
   Genes: NZ_CP033898_1_2079958_2078885